Organism: Bremerella volcania Pan97, genome GCF_007748115.1 (Planctomycetota); 10 of 14 orthologous groups of one pathway present.

- GlnS, Glutamyl-tRNA synthetase (COG0008; EC 6.1.1.17): Pan97_RS06335 (WP_144971280.1, 530 aa)
- HemA, Glutamyl-tRNA reductase (COG0373; EC 1.2.1.70): Pan97_RS20435 (WP_144975839.1, 424 aa)
- HemL, Glutamate-1-semialdehyde aminotransferase (COG0001; EC 5.4.3.8): Pan97_RS14935 (WP_144973855.1, 429 aa), Pan97_RS16470 (WP_165698806.1, 450 aa)
- HemB, Delta-aminolevulinic acid dehydratase (porphobilinogen synthase) (COG0113; EC 4.2.1.24): Pan97_RS02675 (WP_144970520.1, 336 aa)
- HemC, Porphobilinogen deaminase (COG0181; EC 2.5.1.61): Pan97_RS22330 (WP_144976487.1, 312 aa)
- HemD, Uroporphyrinogen-III synthase (COG1587; EC 4.2.1.75): Pan97_RS00530 (WP_144969733.1, 642 aa), Pan97_RS08960 (WP_165698669.1, 514 aa)
- HemE, Uroporphyrinogen-III decarboxylase (COG0407; EC 4.1.1.37): Pan97_RS00530 (WP_144969733.1, 642 aa)
- HemN, Coproporphyrinogen III oxidase, SAM-dependent (COG0635; EC 1.3.98.3): Pan97_RS01125 (WP_144969949.1, 381 aa), Pan97_RS04490 (WP_144970942.1, 436 aa)
- HemY, Protoporphyrinogen IX oxidase (COG1232; EC 1.3.3.4): Pan97_RS17905 (WP_144974910.1, 483 aa)
- HemH, Protoheme ferro-lyase (ferrochelatase) (COG0276; EC 4.99.1.1): Pan97_RS22500 (WP_144976543.1, 348 aa)
Not found in this genome: HemF (COG0408), FldA (COG0716), HemJ (COG1981), CysG2 (COG1648)

Pathway or system: Heme biosynthesis.
